Urate degradation in Pan paniscus

Class: Purine metabolism. Proteins placed by automatic annotation (unreviewed entries).

Sub-pathway: (S)-allantoin from urate
Step 1 of 3: factor independent urate hydroxylase (EC 1.7.3.3). Genes: ENSPPAG00000042063.1 (A0A2R9C9V7)
  urate + O2 + H2O = 5-hydroxyisourate + H2O2 [RHEA:21368]
